Efferocytosis - Vitis riparia (riverbank grape)
KEGG pathway vri04148
Organism: Vitis riparia (riverbank grape) (Eukaryotes > Plants > Eudicots > Grape family)
The steps and any description are KEGG's general ones. This genome's genes are matched to them by orthology.
Class: Cellular Processes > Transport and catabolism

## Interactions and regulation (reference wiring, genes placed by orthology)
  Key: -> activation, -| inhibition, => induced expression, =| repressed expression, --- binding, -+- dissociation, ..> indirect effect, -/- lost interaction, ... state change.
  117919249 [DRS2]/117919627 [DRS2]/117928569 [DRS2] --- 117908900 [TMEM30]/117913680 [TMEM30]/117924280 [TMEM30]
  117919249 [DRS2]/117919627 [DRS2]/117928569 [DRS2] ... Phosphatidylserine
  117924885 [MAP2K1] phosphorylates 117916793 [ERK]
  117916793 [ERK] => 117906937 [ATP2A] (indirect effect)
  117912470 [RAB5A] group (117912470 [RAB5A], 117922004 [RAB5A], 117924629 [RAB5A], 117929120 [RAB5A]) --- 117923575 [VPS3] group (117923575 [VPS3], 117932106 [VPS8], 117926646 [VPS11], 117926442 [VPS16], 117926758 [VPS18], 117928976 [VPS33A])
  S-Adenosyl-L-methionine -> 117930130 [DNMT3]
  117930130 [DNMT3] -| 117927097 [DUSP2S] (indirect effect)
  117927097 [DUSP2S] -| 117916793 [ERK]
  117913624 [PQLC2]/117921352 [PQLC2] ... L-Arginine
  117926646 [VPS11] group (117926646 [VPS11], 117926442 [VPS16], 117926758 [VPS18], 117928976 [VPS33A], 117912057 [VPS39], 117915947 [VPS41]) --- 117907319 [RAB7A] group (117907319 [RAB7A], 117907468 [RAB7A], 117911311 [RAB7A], 117918885 [RAB7A], 117921544 [RAB7A])

## Genes
  117924323: sphingosine kinase 1 isoform X1 [K04718; EC 2.7.1.91]
  117916793: mitogen-activated protein kinase homolog NTF6 [K04371; EC 2.7.11.24]
  117924885: mitogen-activated protein kinase kinase 6 [K04368; EC 2.7.12.2]
  117930130: uncharacterized protein LOC117930130 [K17398; EC 2.1.1.37]
  117906937: calcium-transporting ATPase 3, endoplasmic reticulum-type isoform X1 [K05853; EC 7.2.2.10]
  117927097: protein-tyrosine-phosphatase IBR5 [K04459; EC 3.1.3.16, 3.1.3.48]
  117919249: phospholipid-transporting ATPase 3 [K14802; EC 7.6.2.1]
  117919627: phospholipid-transporting ATPase 1-like isoform X1 [K14802; EC 7.6.2.1]
  117928569: phospholipid-transporting ATPase 1 [K14802; EC 7.6.2.1]
  117908900: ALA-interacting subunit 3-like [K26935]
  117913680: ALA-interacting subunit 3-like [K26935]
  117924280: putative ALA-interacting subunit 2 isoform X1 [K26935]
  117904021: rac-like GTP-binding protein 3 isoform X1 [K04392]
  117904918: rac-like GTP-binding protein RAC13 [K04392]
  117907073: rac-like GTP-binding protein 5 [K04392]
  117911213: rac-like GTP-binding protein 5 [K04392]
  117912267: rac-like GTP-binding protein ARAC1 [K04392]
  117924608: rac-like GTP-binding protein ARAC7 isoform X1 [K04392]
  117926241: rac-like GTP-binding protein RAC2 [K04392]
  117926247: rac-like GTP-binding protein RAC2 [K04392]
  117931684: rac-like GTP-binding protein 5 isoform X1 [K04392]
  117912225: calreticulin-3 [K08057]
  117914914: calreticulin-3-like [K08057]
  117918692: calreticulin-like [K08057]
  117929811: calreticulin [K08057]
  117912470: ras-related protein Rab5 [K07887]
  117922004: ras-related protein RHN1-like isoform X1 [K07887]
  117924629: ras-related protein RHN1-like isoform X1 [K07887]
  117929120: ras-related protein RABF1 [K07887]
  117923575: vacuolar sorting protein 3 [K20177]
  117932106: vacuolar protein sorting-associated protein 8 homolog [K20178]
  117926646: LOW QUALITY PROTEIN: vacuolar protein-sorting-associated protein 11 homolog [K20179]
  117926442: protein VACUOLELESS1 [K20180]
  117926758: vacuolar sorting protein 18 [K20181]
  117928976: vacuolar protein-sorting-associated protein 33 homolog [K20182]
  117912057: vacuolar sorting protein 39 isoform X1 [K20183]
  117915947: vacuolar protein sorting-associated protein 41 homolog [K20184]
  117907319: ras-related protein Rab7 isoform X1 [K07897; EC 3.6.5.2]
  117907468: ras-related protein Rab7 isoform X1 [K07897; EC 3.6.5.2]
  117911311: ras-related protein Rab7 [K07897; EC 3.6.5.2]
  117918885: ras-related protein Rab7 isoform X1 [K07897; EC 3.6.5.2]
  117921544: ras-related protein Rab7 [K07897; EC 3.6.5.2]
  117913624: probable vacuolar amino acid transporter YPQ1 isoform X1 [K23678]
  117921352: uncharacterized protein LOC117921352 isoform X1 [K23678]
  117931576: arginase 1, mitochondrial [K01476; EC 3.5.3.1]
  117906978: ornithine decarboxylase-like [K01581; EC 4.1.1.17]
  117925477: ornithine decarboxylase-like [K01581; EC 4.1.1.17]
  117913960: cytochrome b-c1 complex subunit Rieske-4, mitochondrial-like [K00411; EC 7.1.1.8]
  117930373: cytochrome b-c1 complex subunit Rieske-4, mitochondrial-like [K00411; EC 7.1.1.8]
  117911347: triacylglycerol lipase 1 [K01052; EC 3.1.1.13]
  117927305: triacylglycerol lipase 2-like [K01052; EC 3.1.1.13]
  117929694: triacylglycerol lipase 2 [K01052; EC 3.1.1.13]
